Pyruvate metabolism in Psychroserpens jangbogonensis PAMC 27130
Subsystem of EMBL GEMs Psychroserpens jangbogonensis PAMC 27130, a genome-scale metabolic model of Psychroserpens jangbogonensis PAMC 27130. It holds 4 reactions and 3 genes.
The model file names no subsystems; reactions are grouped by the subsystem or pathway that their identifiers have in BiGG, VMH, KEGG or MetaCyc, so a group may be only a fragment of its pathway.

reaction | equation | compartment | EC | gene rule | PMID
Acetyl-CoA synthetase | Acetate + ATP + CoA → Acetyl-CoA + AMP + Diphosphate | cytosol | 6.2.1.1 | WP_033957995.1 | -
Alcohol dehydrogenase (ethanol) | Ethanol + NAD+ ⇌ Acetaldehyde + H+ + NADH | cytosol | 1.1.1.71 | WP_081988233.1 | -
Aldose reductase (acetol) | Acetol + H+ + NADPH → (S)-Propane-1,2-diol + NADP+ | cytosol | - | - | -
D-lactate dehydrogenase | D-Lactate + NAD+ ⇌ H+ + NADH + Pyruvate | cytosol | 1.1.1.28 | WP_033960373.1 | -